One subsystem of AGORA2 Acaryochloris marina MBIC11017, a genome-scale metabolic model of Acaryochloris marina MBIC11017, version 2.01: 7 reactions and 7 genes.

1. L,L-diaminopimelate aminotransferase, EC 2.6.1.83
   LL-2,6-Diaminoheptanedioate + 2-Oxoglutarate <-> L-glutamate + Water + proton + 2,3,4,5-Tetrahydrodipicolinate  (cytosol)
   Genes: Acaryochloris_marina_MBIC11017__.RAST.CDS.1856

2. N6-(L-1,3-Dicarboxypropyl)-L-lysine:NAD+ oxidoreductase
   Water + Nicotinamide adenine dinucleotide + L-saccharopinate(1-) <-> L-allysine + L-glutamate + proton + Nicotinamide adenine dinucleotide - reduced  (cytosol)
   Genes: Acaryochloris_marina_MBIC11017__.RAST.CDS.6113 or Acaryochloris_marina_MBIC11017__.RAST.CDS.5228

3. diaminopimelate epimerase, EC 5.1.1.7
   LL-2,6-Diaminoheptanedioate <-> meso-2,6-Diaminoheptanedioate  (cytosol)
   Genes: Acaryochloris_marina_MBIC11017__.RAST.CDS.2333

4. diaminopimelate decarboxylase, EC 4.1.1.20
   meso-2,6-Diaminoheptanedioate + proton -> Carbon dioxide + L-lysine  (cytosol)
   Genes: Acaryochloris_marina_MBIC11017__.RAST.CDS.389

5. Lysine 2,3-aminomutase (EC 5.4.3.2)
   L-lysine <-> (3S)-3,6-Diaminohexanoate  (cytosol)
   Genes: Acaryochloris_marina_MBIC11017__.RAST.CDS.2591

6. lysine decarboxylase, EC 4.1.1.18
   proton + L-lysine -> 1,5-Diaminopentane + Carbon dioxide  (cytosol)
   Genes: Acaryochloris_marina_MBIC11017__.RAST.CDS.2633

7. L-2-Amino-6-oxopimelate conversion to 2,3,4,5-Tetrahydrodipicolinate (spontaneous)
   L-2-Amino-6-oxopimelate -> Water + proton + 2,3,4,5-Tetrahydrodipicolinate  (cytosol)

Subsystem: Lysine metabolism